Organism: Acer truncatum
Source: MapMan bin assignment (PLAZA 5.0)

Genes assigned to this bin (1):
- Atru.chr13.612

MapMan bin: Cytoskeleton organisation > microtubular network > microtubule Tubulin heterodimer formation > gamma-Tubulin Ring Complex (gamma-TuRC) > component GCP5
Identifier: 20.1.2.1.5
Parent bin: Cytoskeleton organisation > microtubular network > microtubule Tubulin heterodimer formation > gamma-Tubulin Ring Complex (gamma-TuRC)
